Glycine biosynthesis in Nitratireductor indicus C115

Class: Amino-acid biosynthesis. Proteins placed by automatic annotation (unreviewed entries).

Sub-pathway: glycine from L-serine
Step 1 of 1: glycine hydroxymethyltransferase (EC 2.1.2.1). Genes: glyA (NA8A_09184, K2NY26), glyA (NA8A_02675, K2P906)
  (6R)-5,10-methylene-5,6,7,8-tetrahydrofolate + glycine + H2O = (6S)-5,6,7,8-tetrahydrofolate + L-serine [RHEA:15481]
